XMP biosynthesis via de novo pathway in Maribacter stanieri

Class: Purine metabolism. Proteins placed by automatic annotation (unreviewed entries).

Sub-pathway: XMP from IMP
Step 1 of 1: IMP dehydrogenase (EC 1.1.1.205). Genes: guaB (SAMN04488010_1918, A0A1I6ILU4)
  IMP + NAD(+) + H2O = XMP + NADH + H(+) [RHEA:11708]
